Organism: Salmonella enterica subsp. arizonae serovar 62:z4,z23:-. Proteins placed by automatic annotation (unreviewed entries).

Sub-pathway: propanoate from L-threonine
Step 1 of 4: threonine ammonia-lyase (EC 4.3.1.19); L-serine ammonia-lyase (EC 4.3.1.17). Genes: SARI_04375 (A9MPR0)
  L-threonine = 2-oxobutanoate + NH4(+) [RHEA:22108]
  L-serine = pyruvate + NH4(+) [RHEA:19169]
Step 4 of 4: propionate kinase (EC 2.7.2.15). Genes: tdcD (SARI_04377, A9MPR2)
  propanoate + ATP = propanoyl phosphate + ADP [RHEA:23148]

Pathway: L-threonine degradation via propanoate pathway (amino-acid degradation) in Salmonella enterica subsp. arizonae serovar 62:z4,z23:-.
